Folate biosynthesis in Halosolutus gelatinilyticus SQT-29-1

Genome GCF_023028105.1 (Euryarchaeota); 5 of 9 orthologous groups present.

- FolE2, GTP cyclohydrolase II (COG1469; EC 3.5.4.16): MUH00_RS10680 (WP_246998322.1, 310 aa)
- NIF3, GTP cyclohydrolase II (COG0327; EC 3.5.4.16): MUH00_RS03920 (WP_247004073.1, 255 aa)
- FolP, Dihydropteroate synthase (COG0294; EC 2.5.1.15): MUH00_RS03995 (WP_247002477.1, 831 aa), MUH00_RS16885 (WP_247000583.1, 397 aa), MUH00_RS20540 (WP_247004143.1, 800 aa)
- FolC, Folylpolyglutamate synthase/Dihydrofolate synthase (COG0285; EC 6.3.2.12;EC 6.3.2.17): MUH00_RS03995 (WP_247002477.1, 831 aa), MUH00_RS20540 (WP_247004143.1, 800 aa)
- FolA, Dihydrofolate reductase (COG0262; EC 1.5.1.3): MUH00_RS13450 (WP_246999328.1, 185 aa), MUH00_RS16175 (WP_247000333.1, 183 aa), MUH00_RS19055 (WP_247001336.1, 182 aa), MUH00_RS21025 (WP_247004734.1, 194 aa)
Not found in this genome: FolE (COG0302), PhoA (COG1785), FolB (COG1539), FolK (COG0801)
